One subsystem of EMBL GEMs Ruegeria pomeroyi DSS 3, a genome-scale metabolic model of Ruegeria pomeroyi DSS 3: 3 reactions and 3 genes.
The model file names no subsystems; reactions are grouped by the subsystem or pathway that their identifiers have in BiGG, VMH, KEGG or MetaCyc, so a group may be only a fragment of its pathway.

1. Dihydropyrimidinase (5,6-dihydrouracil), EC 3.5.2.2
   5,6-dihydrouracil + H2O -> H+ + N-Carbamoyl-beta-alanine  (cytosol)
   Genes: WP_011049417.1

2. B-ureidopropionase, EC 3.5.1.6
   2 H+ + H2O + N-Carbamoyl-beta-alanine -> Beta-Alanine + CO2 + Ammonium  (cytosol)
   Genes: WP_011047514.1

3. Dihydrouracil dehydrogenase (NADP), EC 1.3.1.2
   5,6-dihydrouracil + Nicotinamide adenine dinucleotide phosphate <-> H+ + Nicotinamide adenine dinucleotide phosphate - reduced + Uracil  (cytosol)
   Genes: WP_011047510.1

Genes: WP_011049417.1, WP_011047510.1, WP_011047514.1

Subsystem: Pyrimidine catabolism